Organism: Homo sapiens
Evidence: text mining, prediction, high-throughput screens or automatic expansion of pathway diagrams; not curated as such by hand

Text-mined or predicted regulation:
1. Transcription factors without a cited paper, each regulates transcription of [this gene product]: CTCF, E2F1, EGR1, ESR1, GATA3, HNF4A, TFAP2C [PAZAR, DoRothEA confidence D]

Intercellular roles and location: ecm, secreted, secreted enzyme

Target: HHIPL1
Identifier: Q96JK4
Protein name: HHIP-like protein 1